LPS lipid A biosynthesis in Magnetospirillum fulvum

Class: Bacterial outer membrane biogenesis. Proteins placed by automatic annotation (unreviewed entries).

Member: glucosamine-1-phosphate N-acetyltransferase (EC 2.3.1.157); UDP-N-acetylglucosamine diphosphorylase (EC 2.7.7.23). Genes: glmU (SAMN04244559_01074, A0A1H6H7G0)
  alpha-D-glucosamine 1-phosphate + acetyl-CoA = N-acetyl-alpha-D-glucosamine 1-phosphate + CoA + H(+) [RHEA:13725]
  N-acetyl-alpha-D-glucosamine 1-phosphate + UTP + H(+) = UDP-N-acetyl-alpha-D-glucosamine + diphosphate [RHEA:13509]
Member: UDP-3-O-(3-hydroxymyristoyl)glucosamine N-acyltransferase (EC 2.3.1.191). Genes: lpxD (SAMN04244559_00019, A0A1H6GQT7)
  a UDP-3-O-[(3R)-3-hydroxyacyl]-alpha-D-glucosamine + a (3R)-hydroxyacyl-[ACP] = a UDP-2-N,3-O-bis[(3R)-3-hydroxyacyl]-alpha-D-glucosamine + holo-[ACP] + H(+) [RHEA:53836]
Member: lipid-A-disaccharide synthase (EC 2.4.1.182). Genes: lpxB (SAMN04244559_00023, A0A1H6GRZ1)
  a lipid X + a UDP-2-N,3-O-bis[(3R)-3-hydroxyacyl]-alpha-D-glucosamine = a lipid A disaccharide + UDP + H(+) [RHEA:67828]
